# Taurine and hypotaurine metabolism - Mesoplasma florum W37
KEGG pathway mfw00430
Organism: Mesoplasma florum W37 (Prokaryotes > Bacteria > Mycoplasmatota > Mesoplasma)
Genes are placed on KEGG's reference pathway by orthology. The organism may not use every step.
Class: Metabolism > Metabolism of other amino acids

Phosphate acetyltransferase-acetate kinase pathway, acetyl-CoA => acetate (module M00579, complete in this genome)
Step 1: Acetyl-CoA <=> Acetyl phosphate. Acetyl-CoA + Orthophosphate <=> CoA + Acetyl phosphate (R00230, EC 2.3.1.8). Catalysed by phosphate acetyltransferase: mflW37_0460.
Step 2: Acetyl phosphate <=> Acetate. ATP + Acetate <=> ADP + Acetyl phosphate (R00315, EC 2.7.2.1). Catalysed by acetate kinase: mflW37_0470.

Modules complete in this genome
  Phosphate acetyltransferase-acetate kinase pathway, acetyl-CoA => acetate (M00579)
